One subsystem of Fruitfly-GEM, a genome-scale metabolic model of Drosophila melanogaster, version 2.1.0: 34 reactions and 6 genes.

1. albumin phosphorylation
   albumin + 608 ATP + 1216 H2O => 608 ADP + 63 alanine + 27 arginine + 17 asparagine + 36 aspartate + 35 cysteine + 62 glutamate + 20 glutamine + 13 glycine + 619 H+ + 16 histidine + 9 isoleucine + 64 leucine + 60 lysine + 7 methionine + 35 phenylalanine + 608 Pi + 24 proline + 28 serine + 29 threonine + 2 tryptophan + 19 tyrosine + 43 valine  (lysosome)
   Genes: CtsL3 [CG11459] or cathD or Cp1 or CtsB or CtsF or Bace

2. antichymotrypsin phosphorylation
   antichymotrypsin + 422 ATP + 844 H2O => 422 ADP + 34 alanine + 16 arginine + 19 asparagine + 25 aspartate + 3 cysteine + 29 glutamate + 17 glutamine + 16 glycine + 434 H+ + 9 histidine + 20 isoleucine + 59 leucine + 26 lysine + 14 methionine + 25 phenylalanine + 422 Pi + 16 proline + 30 serine + 29 threonine + 3 tryptophan + 9 tyrosine + 24 valine  (cytosol)

3. antichymotrypsin phosphorylation
   antichymotrypsin + 422 ATP + 844 H2O => 422 ADP + 34 alanine + 16 arginine + 19 asparagine + 25 aspartate + 3 cysteine + 29 glutamate + 17 glutamine + 16 glycine + 434 H+ + 9 histidine + 20 isoleucine + 59 leucine + 26 lysine + 14 methionine + 25 phenylalanine + 422 Pi + 16 proline + 30 serine + 29 threonine + 3 tryptophan + 9 tyrosine + 24 valine  (lysosome)
   Genes: CtsL3 [CG11459] or cathD or Cp1 or CtsB or CtsF or Bace

4. antitrypsin phosphorylation
   antitrypsin + 417 ATP + 834 H2O => 417 ADP + 26 alanine + 7 arginine + 19 asparagine + 24 aspartate + 3 cysteine + 32 glutamate + 18 glutamine + 24 glycine + 432 H+ + 13 histidine + 20 isoleucine + 51 leucine + 34 lysine + 10 methionine + 27 phenylalanine + 417 Pi + 19 proline + 25 serine + 30 threonine + 3 tryptophan + 6 tyrosine + 27 valine  (cytosol)

5. antitrypsin phosphorylation
   antitrypsin + 417 ATP + 834 H2O => 417 ADP + 26 alanine + 7 arginine + 19 asparagine + 24 aspartate + 3 cysteine + 32 glutamate + 18 glutamine + 24 glycine + 432 H+ + 13 histidine + 20 isoleucine + 51 leucine + 34 lysine + 10 methionine + 27 phenylalanine + 417 Pi + 19 proline + 25 serine + 30 threonine + 3 tryptophan + 6 tyrosine + 27 valine  (lysosome)
   Genes: CtsL3 [CG11459] or cathD or Cp1 or CtsB or CtsF or Bace

6. apoB100 phosphorylation
   apoB100 + 4560 ATP + 9120 H2O => 4560 ADP + 275 alanine + 150 arginine + 247 asparagine + 233 aspartate + 25 cysteine + 298 glutamate + 230 glutamine + 207 glycine + 4584 H+ + 115 histidine + 285 isoleucine + 533 leucine + 357 lysine + 79 methionine + 224 phenylalanine + 4560 Pi + 171 proline + 392 serine + 300 threonine + 37 tryptophan + 151 tyrosine + 252 valine  (cytosol)

7. apoB100 phosphorylation
   apoB100 + 4560 ATP + 9120 H2O => 4560 ADP + 275 alanine + 150 arginine + 247 asparagine + 233 aspartate + 25 cysteine + 298 glutamate + 230 glutamine + 207 glycine + 4584 H+ + 115 histidine + 285 isoleucine + 533 leucine + 357 lysine + 79 methionine + 224 phenylalanine + 4560 Pi + 171 proline + 392 serine + 300 threonine + 37 tryptophan + 151 tyrosine + 252 valine  (lysosome)
   Genes: CtsL3 [CG11459] or cathD or Cp1 or CtsB or CtsF or Bace

8. apo-[ACP] phosphorylation
   apo-[ACP] + 123 ATP + 246 H2O => 123 ADP + 11 alanine + 9 arginine + asparagine + 8 aspartate + 2 cysteine + 5 glutamate + 7 glutamine + 6 glycine + 123 H+ + histidine + 4 isoleucine + 20 leucine + 4 lysine + 5 methionine + 3 phenylalanine + 123 Pi + 9 proline + 8 serine + 6 threonine + 4 tyrosine + 11 valine  (cytosol)

9. mitoApo-[ACP] phosphorylation
   86 ATP + 172 H2O + mitoApo-[ACP] => 86 ADP + 3 alanine + arginine + asparagine + 13 aspartate + cysteine + 9 glutamate + 3 glutamine + 3 glycine + 100 H+ + histidine + 8 isoleucine + 10 leucine + 7 lysine + 5 methionine + 3 phenylalanine + 86 Pi + 5 proline + 3 serine + threonine + 4 tyrosine + 6 valine  (mitochondria)

10. apoC1 phosphorylation
   apoC1 + 82 ATP + 164 H2O => 82 ADP + 5 alanine + 4 arginine + asparagine + 4 aspartate + 8 glutamate + 3 glutamine + 3 glycine + 81 H+ + 4 isoleucine + 12 leucine + 9 lysine + 2 methionine + 4 phenylalanine + 82 Pi + 4 proline + 9 serine + 3 threonine + tryptophan + 7 valine  (cytosol)

11. apoC2 phosphorylation
   apoC2 + 100 ATP + 200 H2O => 100 ADP + 7 alanine + 2 arginine + asparagine + 4 aspartate + 8 glutamate + 8 glutamine + 5 glycine + 104 H+ + isoleucine + 15 leucine + 6 lysine + 3 methionine + 4 phenylalanine + 100 Pi + 5 proline + 9 serine + 10 threonine + tryptophan + 5 tyrosine + 7 valine  (cytosol)

12. apoC3 phosphorylation
   apoC3 + 98 ATP + 196 H2O => 98 ADP + 15 alanine + 4 arginine + 7 aspartate + 5 glutamate + 6 glutamine + 3 glycine + 100 H+ + histidine + 11 leucine + 6 lysine + 3 methionine + 4 phenylalanine + 98 Pi + 3 proline + 12 serine + 5 threonine + 3 tryptophan + 2 tyrosine + 9 valine  (cytosol)

13. fibrinogen phosphorylation
   2673 ATP + fibrinogen + 5346 H2O => 2673 ADP + 134 alanine + 134 arginine + 138 asparagine + 176 aspartate + 48 cysteine + 186 glutamate + 110 glutamine + 262 glycine + 2747 H+ + 62 histidine + 104 isoleucine + 166 leucine + 154 lysine + 48 methionine + 98 phenylalanine + 2673 Pi + 114 proline + 278 serine + 182 threonine + 60 tryptophan + 98 tyrosine + 122 valine  (cytosol)

14. fibrinogen phosphorylation
   2673 ATP + fibrinogen + 5346 H2O => 2673 ADP + 134 alanine + 134 arginine + 138 asparagine + 176 aspartate + 48 cysteine + 186 glutamate + 110 glutamine + 262 glycine + 2747 H+ + 62 histidine + 104 isoleucine + 166 leucine + 154 lysine + 48 methionine + 98 phenylalanine + 2673 Pi + 114 proline + 278 serine + 182 threonine + 60 tryptophan + 98 tyrosine + 122 valine  (lysosome)
   Genes: CtsL3 [CG11459] or cathD or Cp1 or CtsB or CtsF or Bace

15. haptoglobin phosphorylation
   405 ATP + 810 H2O + haptoglobin => 405 ADP + 30 alanine + 9 arginine + 21 asparagine + 25 aspartate + 12 cysteine + 25 glutamate + 17 glutamine + 31 glycine + 411 H+ + 13 histidine + 18 isoleucine + 31 leucine + 35 lysine + 5 methionine + 8 phenylalanine + 405 Pi + 21 proline + 18 serine + 22 threonine + 8 tryptophan + 21 tyrosine + 36 valine  (cytosol)

16. haptoglobin phosphorylation
   405 ATP + 810 H2O + haptoglobin => 405 ADP + 30 alanine + 9 arginine + 21 asparagine + 25 aspartate + 12 cysteine + 25 glutamate + 17 glutamine + 31 glycine + 411 H+ + 13 histidine + 18 isoleucine + 31 leucine + 35 lysine + 5 methionine + 8 phenylalanine + 405 Pi + 21 proline + 18 serine + 22 threonine + 8 tryptophan + 21 tyrosine + 36 valine  (lysosome)
   Genes: CtsL3 [CG11459] or cathD or Cp1 or CtsB or CtsF or Bace

17. plasminogen phosphorylation
   809 ATP + 1618 H2O + plasminogen => 809 ADP + 37 alanine + 42 arginine + 40 asparagine + 36 aspartate + 48 cysteine + 56 glutamate + 31 glutamine + 62 glycine + 810 H+ + 24 histidine + 22 isoleucine + 48 leucine + 49 lysine + 11 methionine + 21 phenylalanine + 809 Pi + 69 proline + 56 serine + 61 threonine + 19 tryptophan + 30 tyrosine + 48 valine  (cytosol)

18. plasminogen phosphorylation
   809 ATP + 1618 H2O + plasminogen => 809 ADP + 37 alanine + 42 arginine + 40 asparagine + 36 aspartate + 48 cysteine + 56 glutamate + 31 glutamine + 62 glycine + 810 H+ + 24 histidine + 22 isoleucine + 48 leucine + 49 lysine + 11 methionine + 21 phenylalanine + 809 Pi + 69 proline + 56 serine + 61 threonine + 19 tryptophan + 30 tyrosine + 48 valine  (lysosome)
   Genes: CtsL3 [CG11459] or cathD or Cp1 or CtsB or CtsF or Bace

19. prothrombin phosphorylation
   621 ATP + 1242 H2O + prothrombin => 621 ADP + 42 alanine + 44 arginine + 25 asparagine + 35 aspartate + 26 cysteine + 51 glutamate + 26 glutamine + 49 glycine + 634 H+ + 13 histidine + 22 isoleucine + 51 leucine + 29 lysine + 9 methionine + 21 phenylalanine + 621 Pi + 33 proline + 38 serine + 36 threonine + 14 tryptophan + 21 tyrosine + 37 valine  (cytosol)

20. prothrombin phosphorylation
   621 ATP + 1242 H2O + prothrombin => 621 ADP + 42 alanine + 44 arginine + 25 asparagine + 35 aspartate + 26 cysteine + 51 glutamate + 26 glutamine + 49 glycine + 634 H+ + 13 histidine + 22 isoleucine + 51 leucine + 29 lysine + 9 methionine + 21 phenylalanine + 621 Pi + 33 proline + 38 serine + 36 threonine + 14 tryptophan + 21 tyrosine + 37 valine  (lysosome)
   Genes: CtsL3 [CG11459] or cathD or Cp1 or CtsB or CtsF or Bace

21. [apotransferin] phosphorylation
   [apotransferin] + 697 ATP + 1394 H2O => 697 ADP + 61 alanine + 27 arginine + 34 asparagine + 45 aspartate + 40 cysteine + 42 glutamate + 17 glutamine + 52 glycine + 699 H+ + 19 histidine + 15 isoleucine + 65 leucine + 58 lysine + 10 methionine + 28 phenylalanine + 697 Pi + 32 proline + 41 serine + 30 threonine + 8 tryptophan + 26 tyrosine + 48 valine  (cytosol)

22. [apotransferin] phosphorylation
   [apotransferin] + 697 ATP + 1394 H2O => 697 ADP + 61 alanine + 27 arginine + 34 asparagine + 45 aspartate + 40 cysteine + 42 glutamate + 17 glutamine + 52 glycine + 699 H+ + 19 histidine + 15 isoleucine + 65 leucine + 58 lysine + 10 methionine + 28 phenylalanine + 697 Pi + 32 proline + 41 serine + 30 threonine + 8 tryptophan + 26 tyrosine + 48 valine  (lysosome)
   Genes: CtsL3 [CG11459] or cathD or Cp1 or CtsB or CtsF or Bace

23. apoE phosphorylation
   apoE + 316 ATP + 632 H2O => 316 ADP + 39 alanine + 34 arginine + asparagine + 11 aspartate + 2 cysteine + 40 glutamate + 32 glutamine + 18 glycine + 320 H+ + 2 histidine + 2 isoleucine + 41 leucine + 13 lysine + 8 methionine + 4 phenylalanine + 316 Pi + 8 proline + 14 serine + 12 threonine + 8 tryptophan + 4 tyrosine + 24 valine  (cytosol)

24. apoE phosphorylation
   apoE + 316 ATP + 632 H2O => 316 ADP + 39 alanine + 34 arginine + asparagine + 11 aspartate + 2 cysteine + 40 glutamate + 32 glutamine + 18 glycine + 320 H+ + 2 histidine + 2 isoleucine + 41 leucine + 13 lysine + 8 methionine + 4 phenylalanine + 316 Pi + 8 proline + 14 serine + 12 threonine + 8 tryptophan + 4 tyrosine + 24 valine  (lysosome)
   Genes: CtsL3 [CG11459] or cathD or Cp1 or CtsB or CtsF or Bace

25. apoA1 phosphorylation
   apoA1 + 266 ATP + 532 H2O => 266 ADP + 23 alanine + 17 arginine + 5 asparagine + 16 aspartate + 30 glutamate + 19 glutamine + 11 glycine + 273 H+ + 6 histidine + 41 leucine + 22 lysine + 4 methionine + 8 phenylalanine + 266 Pi + 10 proline + 16 serine + 12 threonine + 5 tryptophan + 7 tyrosine + 15 valine  (cytosol)

26. apoA1 phosphorylation
   apoA1 + 266 ATP + 532 H2O => 266 ADP + 23 alanine + 17 arginine + 5 asparagine + 16 aspartate + 30 glutamate + 19 glutamine + 11 glycine + 273 H+ + 6 histidine + 41 leucine + 22 lysine + 4 methionine + 8 phenylalanine + 266 Pi + 10 proline + 16 serine + 12 threonine + 5 tryptophan + 7 tyrosine + 15 valine  (lysosome)
   Genes: CtsL3 [CG11459] or cathD or Cp1 or CtsB or CtsF or Bace

27. STAR phosphorylation
   284 ATP + 568 H2O + STAR => 284 ADP + 21 alanine + 20 arginine + 11 asparagine + 10 aspartate + 5 cysteine + 22 glutamate + 17 glutamine + 21 glycine + 277 H+ + 6 histidine + 10 isoleucine + 31 leucine + 19 lysine + 12 methionine + 6 phenylalanine + 284 Pi + 12 proline + 20 serine + 12 threonine + 5 tryptophan + 4 tyrosine + 21 valine  (lysosome)
   Genes: CtsL3 [CG11459] or cathD or Cp1 or CtsB or CtsF or Bace

28. GM2A phosphorylation
   192 ATP + GM2A + 384 H2O => 192 ADP + 10 alanine + 4 arginine + 3 asparagine + 9 aspartate + 8 cysteine + 11 glutamate + 4 glutamine + 13 glycine + 197 H+ + 3 histidine + 12 isoleucine + 28 leucine + 11 lysine + 4 methionine + 5 phenylalanine + 192 Pi + 19 proline + 20 serine + 10 threonine + 3 tryptophan + 4 tyrosine + 12 valine  (lysosome)
   Genes: CtsL3 [CG11459] or cathD or Cp1 or CtsB or CtsF or Bace

29. apocytochrome-C phosphorylation
   apocytochrome-C + 324 ATP + 648 H2O => 324 ADP + 38 alanine + 23 arginine + 5 asparagine + 14 aspartate + 6 cysteine + 15 glutamate + 7 glutamine + 28 glycine + 316 H+ + 10 histidine + 6 isoleucine + 37 leucine + 14 lysine + 14 methionine + 10 phenylalanine + 324 Pi + 26 proline + 25 serine + 10 threonine + 3 tryptophan + 14 tyrosine + 20 valine  (lysosome)
   Genes: CtsL3 [CG11459] or cathD or Cp1 or CtsB or CtsF or Bace

30. very-long-chain (3R)-3-hydroxyacyl-CoA dehydratase (glycogenin), EC 4.2.1.134
   349 ATP + glycogenin + 698 H2O => 349 ADP + 22 alanine + 12 arginine + 12 asparagine + 26 aspartate + 6 cysteine + 15 glutamate + 14 glutamine + 18 glycine + 360 H+ + 9 histidine + 12 isoleucine + 39 leucine + 18 lysine + 8 methionine + 20 phenylalanine + 349 Pi + 15 proline + 31 serine + 25 threonine + 7 tryptophan + 13 tyrosine + 28 valine  (cytosol)
   Evidence: PMID 10395894, 10721716, 15489334, 8602861, 8661012

31. apoB48 phosphorylation
   apoB48 + 4562 ATP + 9124 H2O => 4562 ADP + 276 alanine + 150 arginine + 245 asparagine + 234 aspartate + 24 cysteine + 297 glutamate + 231 glutamine + 207 glycine + 4587 H+ + 114 histidine + 287 isoleucine + 536 leucine + 356 lysine + 79 methionine + 224 phenylalanine + 4562 Pi + 171 proline + 393 serine + 299 threonine + 37 tryptophan + 153 tyrosine + 250 valine  (lysosome)
   Genes: CtsL3 [CG11459] or cathD or Cp1 or CtsB or CtsF or Bace

32. LPL phosphorylation
   474 ATP + 948 H2O + LPL => 474 ADP + 34 alanine + 22 arginine + 20 asparagine + 22 aspartate + 10 cysteine + 31 glutamate + 13 glutamine + 32 glycine + 470 H+ + 16 histidine + 25 isoleucine + 38 leucine + 35 lysine + 7 methionine + 21 phenylalanine + 474 Pi + 20 proline + 43 serine + 25 threonine + 9 tryptophan + 17 tyrosine + 35 valine  (lysosome)

33. thioredoxin phosphorylation
   104 ATP + 208 H2O + thioredoxin => 104 ADP + 8 alanine + 3 asparagine + 7 aspartate + 5 cysteine + 10 glutamate + 5 glutamine + 5 glycine + 109 H+ + histidine + 4 isoleucine + 6 leucine + 12 lysine + 3 methionine + 9 phenylalanine + 104 Pi + 3 proline + 7 serine + 4 threonine + tryptophan + tyrosine + 11 valine  (cytosol)

34. mitothioredoxin phosphorylation
   165 ATP + 330 H2O + mitothioredoxin => 165 ADP + 11 alanine + 9 arginine + 4 asparagine + 12 aspartate + 3 cysteine + 6 glutamate + 10 glutamine + 10 glycine + 163 H+ + 3 histidine + 9 isoleucine + 15 leucine + 11 lysine + 4 methionine + 6 phenylalanine + 165 Pi + 12 proline + 8 serine + 12 threonine + 2 tryptophan + 2 tyrosine + 17 valine  (cytosol)

Subsystem: Protein degradation